One subsystem of Gut microbiome atlas model msp_0850, a genome-scale metabolic model of unclassified Clostridiales 5 (metagenomic species pangenome msp_0850): 3 reactions.
The model file names no subsystems; reactions are grouped by the subsystem or pathway that their identifiers have in BiGG, VMH, KEGG or MetaCyc, so a group may be only a fragment of its pathway.

1. Retinol:NAD+ oxidoreductase, EC 1.1.1.105, 1.1.1.1
   NADH + H+ + Retinal => NAD + Retinol  (cytosol)

2. phosphatidylcholine:retinol O-acyltransferase, EC 2.3.1.135
   Retinol + Lecithin <=> 3-Lysolecithin + Retinyl ester  (cytosol)

3. phosphatidylcholine:retinol O-acyltransferase, EC 2.3.1.135
   11-cis-Retinol + Palmitoylphosphatidylcholine <=> 11-cis-Retinyl palmitate + 3-Lysolecithin  (cytosol)

Subsystem: Retinol metabolism